# Photosynthesis > photophosphorylation > photosystem II > LHC-II complex > component LHCb4

Organism: Daucus carota
Source: MapMan bin assignment (PLAZA 5.0)

Genes assigned to this bin (1):
- DCAR_028844

Identifier: 1.1.1.1.2
Parent bin: Photosynthesis > photophosphorylation > photosystem II > LHC-II complex
